Pectin degradation in Colletotrichum fioriniae PJ7

Class: Glycan metabolism. Proteins placed by automatic annotation (unreviewed entries).

Sub-pathway: 2-dehydro-3-deoxy-D-gluconate from pectin
Step 1 of 5: pectinesterase (EC 3.1.1.11). Genes: CFIO01_01915 (A0A010Q3S3), CFIO01_06049 (A0A010RND3), CFIO01_08880 (A0A010S0B9), CFIO01_04401 (A0A010SKN5)
  [(1->4)-alpha-D-galacturonosyl methyl ester](n) + n H2O = [(1->4)-alpha-D-galacturonosyl](n) + n methanol + n H(+) [RHEA:22380]

Not placed at a step:
Other members. Genes: CFIO01_12780 (A0A010QA46)
